One subsystem of AGORA2 Enorma massiliensis ERR1022365, a genome-scale metabolic model of Enorma massiliensis ERR1022365, version 2.01: 14 reactions and 1 gene.

1. Chorismate pyruvate lyase, EC 4.1.3.40
   chorismate -> 4-hydroxybenzoate + Pyruvate  (cytosol)

2. Hydroxybenzoate octaprenyltransferase, EC 2.5.1.39
   4-hydroxybenzoate + all-trans-Octaprenyl diphosphate -> 3-Octaprenyl-4-hydroxybenzoate + Diphosphate  (cytosol)

3. Octaprenyl-hydroxybenzoate decarboxylase, EC 4.1.1.-
   3-Octaprenyl-4-hydroxybenzoate + H+ -> 2-Octaprenylphenol + CO2  (cytosol)

4. 2-Octaprenylphenol hydroxylase (anaerobic)
   2-Octaprenylphenol + 2 ATP + 3 H2O + NAD+ -> 2-Octaprenyl-6-hydroxyphenol + 2 ADP + 3 H+ + NADH + 2 phosphate  (cytosol)

5. 2-octaprenyl-6-hydroxyphenol methylase, EC 2.1.1.222, 2.1.1.64
   2-Octaprenyl-6-hydroxyphenol + S-Adenosyl-L-methionine -> 2-Octaprenyl-6-methoxyphenol + S-Adenosyl-L-homocysteine + H+  (cytosol)

6. 2-octaprenyl-6-methoxyphenol hydroxylase (anaerobic), EC 1.14.13.-
   2-Octaprenyl-6-methoxyphenol + 2 ATP + 3 H2O + NAD+ -> 2-Octaprenyl-6-methoxy-1,4-benzoquinol + 2 ADP + 3 H+ + NADH + 2 phosphate  (cytosol)

7. 2-Octaprenyl-6-methoxy-benzoquinol methylase, EC 2.1.1.201
   2-Octaprenyl-6-methoxy-1,4-benzoquinol + S-Adenosyl-L-methionine -> 2-Octaprenyl-3-methyl-6-methoxy- 1,4-benzoquinol + S-Adenosyl-L-homocysteine + H+  (cytosol)

8. 2-Octaprenyl-3-methyl-6-methoxy-1,4-benzoquinol hydroxylase (anaerobic), EC 1.14.13.-
   2-Octaprenyl-3-methyl-6-methoxy- 1,4-benzoquinol + 2 ATP + 3 H2O + NAD+ -> 2-Octaprenyl-3-methyl-5-hydroxy-6-methoxy-1,4-benzoquinol + 2 ADP + 3 H+ + NADH + 2 phosphate  (cytosol)

9. 3-Dimethylubiquinonol 3-methyltransferase, EC 2.1.1.64
   2-Octaprenyl-3-methyl-5-hydroxy-6-methoxy-1,4-benzoquinol + S-Adenosyl-L-methionine -> S-Adenosyl-L-homocysteine + H+ + Ubiquinol-8  (cytosol)

10. S-adenosylmethione:2-demthylmenaquinone methyltransferase (menaquinone 7), reversed, EC 2.1.1.163
   S-Adenosyl-L-homocysteine + H+ + Menaquinone 7 -> 2-Demethylmenaquinone 7 + S-Adenosyl-L-methionine  (cytosol)

11. 1,4-dihydroxy-2-naphthoate polyprenyltransferase, EC 2.5.1.74
   2-Demethylmenaquinone 7 + CO2 + NADH + Diphosphate -> 1,4-Dihydroxy-2-naphthoate + all-trans-Heptaprenyl diphosphate + NAD+  (cytosol)

12. 1,4-dihydroxy-2-naphthoate octaprenyltransferase, EC 2.5.1.74
   1,4-Dihydroxy-2-naphthoate + H+ + all-trans-Octaprenyl diphosphate -> 2-Demethylmenaquinol 8 + CO2 + Diphosphate  (cytosol)

13. S-adenosylmethione:2-demthylmenaquinone methyltransferase (menaquinone 8)
   2-Demethylmenaquinone 8 + S-Adenosyl-L-methionine -> S-Adenosyl-L-homocysteine + H+ + Menaquinone 8  (cytosol)
   Genes: ERR1022365.contigs.RAST.CDS.850

14. 2-heptaprenyl-1,4-naphthoquinone methyltransferase (EC 2.1.1.163), EC 2.1.1.-
   S-Adenosyl-L-methionine + Demethylphylloquinone <-> S-Adenosyl-L-homocysteine + H+ + phylloquinone  (cytosol)
   Genes: ERR1022365.contigs.RAST.CDS.850 or ERR1022365.contigs.RAST.CDS.850

Subsystem: Ubiquinone and other terpenoid-quinone biosynthesis